D-xylose degradation in Alternaria alternata

Class: Carbohydrate metabolism. Proteins placed by automatic annotation (unreviewed entries).

Other members. Genes: CC77DRAFT_925768 (A0A177E3H0)
